# Arginine and proline metabolism - Jeotgalicoccus sp. ATCC 8456
KEGG pathway jea00330
Organism: Jeotgalicoccus sp. ATCC 8456 (Prokaryotes > Bacteria > Bacilli > Jeotgalicoccus)
Derived from the reference map by orthology, which does not show that the pathway is active here.
Class: Metabolism > Amino acid metabolism

Proline metabolism (module M00972, complete in this genome):
(1) L-Ornithine <=> L-Glutamate 5-semialdehyde. L-Ornithine + 2-Oxoglutarate <=> L-Glutamate 5-semialdehyde + L-Glutamate (R00667, EC 2.6.1.13). Catalysed by ornithine--oxo-acid transaminase: JEM45_04785.
(2) L-Glutamate 5-semialdehyde <=> (S)-1-Pyrroline-5-carboxylate. L-Glutamate 5-semialdehyde <=> (S)-1-Pyrroline-5-carboxylate + H2O (R03314). Non-enzymatic.
(3) (S)-1-Pyrroline-5-carboxylate <=> L-Proline. L-Proline + NAD+ <=> (S)-1-Pyrroline-5-carboxylate + NADH + H+ (R01248, EC 1.5.1.2). Catalysed by pyrroline-5-carboxylate reductase: proC (JEM45_06045). Alternatively: L-Proline + NADP+ <=> (S)-1-Pyrroline-5-carboxylate + NADPH + H+ (R01251, EC 1.5.1.2). Catalysed by pyrroline-5-carboxylate reductase: proC.
(4) L-Proline => (S)-1-Pyrroline-5-carboxylate. L-Proline + Quinone <=> (S)-1-Pyrroline-5-carboxylate + Hydroquinone (R01253, EC 1.5.5.2). Catalysed by proline dehydrogenase: JEM45_00665.

Further reactions:
  N4-Acetylaminobutanal => 4-Acetamidobutanoate. N4-Acetylaminobutanal + NAD+ + H2O <=> 4-Acetamidobutanoate + NADH + H+ (R05050, EC 1.2.1.3). Catalysed by aldehyde dehydrogenase (NAD+): JEM45_06610, JEM45_06815.
  L-Arginine => L-Ornithine. L-Arginine + H2O <=> L-Ornithine + Urea (R00551, EC 3.5.3.1). Catalysed by arginase: rocF (JEM45_05975).
  4-Guanidinobutanamide => 4-Guanidinobutanoate. 4-Guanidinobutanamide + H2O <=> 4-Guanidinobutanoate + Ammonia (R03180, EC 3.5.1.4). Catalysed by amidase: JEM45_08000.
  4-Aminobutyraldehyde => 4-Aminobutanoate. 4-Aminobutyraldehyde + NADP+ + H2O <=> 4-Aminobutanoate + NADPH + H+ (R01986, EC 1.2.1.3). Catalysed by aldehyde dehydrogenase (NAD+): JEM45_06610, JEM45_06815.
  4-Aminobutyraldehyde => 4-Aminobutanoate. 4-Aminobutyraldehyde + NAD+ + H2O <=> 4-Aminobutanoate + NADH + H+ (R02549, EC 1.2.1.3). Catalysed by aldehyde dehydrogenase (NAD+): JEM45_06610, JEM45_06815.
  Putrescine => N-Acetylputrescine. Acetyl-CoA + Putrescine <=> CoA + N-Acetylputrescine (R01154, EC 2.3.1.57). Catalysed by diamine N-acetyltransferase: JEM45_10445.
  Creatinine <=> Creatine. Creatinine + H2O <=> Creatine (R01884, EC 3.5.2.10). Catalysed by creatinine amidohydrolase: JEM45_05490.
  Creatinine => N-Methylhydantoin. Creatinine + H2O <=> N-Methylhydantoin + Ammonia (R02922, EC 3.5.4.21). Catalysed by cytosine/creatinine deaminase: JEM45_08145.
  N-Methylhydantoin <=> N-Carbamoylsarcosine. ATP + N-Methylhydantoin + 2 H2O <=> ADP + Orthophosphate + N-Carbamoylsarcosine (R03187, EC 3.5.2.14). Catalysed by N-methylhydantoinase A: JEM45_08245; N-methylhydantoinase B: JEM45_08250.
  L-1-Pyrroline-3-hydroxy-5-carboxylate => Hydroxyproline. Hydroxyproline + NAD+ <=> L-1-Pyrroline-3-hydroxy-5-carboxylate + NADH + H+ (R03291, EC 1.5.1.2). Catalysed by pyrroline-5-carboxylate reductase: proC.
  L-1-Pyrroline-3-hydroxy-5-carboxylate => Hydroxyproline. Hydroxyproline + NADP+ <=> L-1-Pyrroline-3-hydroxy-5-carboxylate + NADPH + H+ (R03293, EC 1.5.1.2). Catalysed by pyrroline-5-carboxylate reductase: proC.
  L-erythro-4-Hydroxyglutamate => (4R)-4-Hydroxy-2-oxoglutarate. L-erythro-4-Hydroxyglutamate + 2-Oxoglutarate <=> (4R)-4-Hydroxy-2-oxoglutarate + L-Glutamate (R05052, EC 2.6.1.1). Catalysed by aspartate aminotransferase: JEM45_01865.

Modules complete in this genome:
  Proline metabolism (M00972)
